Organism: Dioscorea dumetorum
Source: MapMan bin assignment (PLAZA 5.0)

Plastidial SUF system (22):
DDU059G0006, DDU129G0001, DDU230G0027, DDU273G0053, DDU314G0116, DDU330G0028, DDU332G0007, DDU361G0023, DDU445G0102, DDU475G0017, DDU477G0003, DDU521G0342, DDU550G0321, DDU556G0378, DDU565G0175, DDU613G0584, DDU624G0021, DDU689G0158, DDU699G0011, DDU704G0002, DDU743G0082, DDU879G0086

Mitochondrial ISC system (27):
DDU027G0038, DDU053G0009, DDU059G0429, DDU095G0014, DDU102G0247, DDU109G0002, DDU222G0001, DDU244G0026, DDU272G0265, DDU314G0273, DDU509G0316, DDU539G0094, DDU556G0050, DDU565G0174, DDU565G0347, DDU565G0396, DDU613G0232, DDU637G0116, DDU638G0005, DDU640G0028, DDU693G0426, DDU756G0013, DDU800G0008, DDU801G0400, DDU854G0005,
DDU879G0156, DDU879G0309

Cytosolic CIA system (21):
DDU009G0095, DDU256G0189, DDU287G0008, DDU335G0029, DDU469G0356, DDU501G0069, DDU518G0051, DDU521G0346, DDU529G0005, DDU539G0047, DDU550G0415, DDU565G0198, DDU693G0024, DDU695G0025, DDU737G0006, DDU775G0012, DDU777G0003, DDU835G0025, DDU861G0001, DDU879G0344, DDU879G0508

Plastid-to-cytosol transfer (2):
DDU205G0030 DDU273G0183

MapMan bin: Coenzyme metabolism > iron-sulfur cluster assembly machinery
Identifier: 7.11
Parent bin: Coenzyme metabolism
Child terms with annotated genes: Coenzyme metabolism > iron-sulfur cluster assembly machinery > plastidial SUF system (22); Coenzyme metabolism > iron-sulfur cluster assembly machinery > mitochondrial ISC system (27); Coenzyme metabolism > iron-sulfur cluster assembly machinery > cytosolic CIA system (21); Coenzyme metabolism > iron-sulfur cluster assembly machinery > plastid-to-cytosol iron-sulfur cluster transfer (2)
